Protein lipoylation via endogenous pathway in Amblyomma triste

Class: Protein modification. Proteins placed by automatic annotation (unreviewed entries).

Sub-pathway: protein N(6)-(lipoyl)lysine from octanoyl-[acyl-carrier-protein]
Step 2 of 2: lipoyl synthase (EC 2.8.1.8). Genes: A0A023GCH8
  [[Fe-S] cluster scaffold protein carrying a second [4Fe-4S](2+) cluster] + N(6)-octanoyl-L-lysyl-[protein] + 2 oxidized [2Fe-2S]-[ferredoxin] + 2 S-adenosyl-L-methionine + 4 H(+) = [[Fe-S] cluster scaffold protein] + N(6)-[(R)-dihydrolipoyl]-L-lysyl-[protein] + 4 Fe(3+) + 2 hydrogen sulfide + 2 5'-deoxyadenosine + 2 L-methionine + 2 reduced [2Fe-2S]-[ferredoxin] [RHEA:16585]
